Carbohydrate metabolism > oligosaccharide metabolism
Medicago truncatula, MapMan bin assignment (PLAZA 5.0)

Identifier: 3.4
Parent bin: Carbohydrate metabolism
Child terms with annotated genes: Carbohydrate metabolism > oligosaccharide metabolism > galactinol synthase (5); Carbohydrate metabolism > oligosaccharide metabolism > raffinose synthase (3); Carbohydrate metabolism > oligosaccharide metabolism > stachyose synthase (3); Carbohydrate metabolism > oligosaccharide metabolism > raffinose alpha-galactosidase (2); Carbohydrate metabolism > oligosaccharide metabolism > galactinol-sucrose galactosyltransferase (2)

Carbohydrate metabolism > oligosaccharide metabolism > galactinol synthase (5):
- Medtr7g111850
- Medtr7g109920
- Medtr1g084670
- Medtr4g132185
- Medtr1g084660

Carbohydrate metabolism > oligosaccharide metabolism > raffinose synthase (3):
- Medtr3g077280
- Medtr4g105250
- Medtr6g004880

Carbohydrate metabolism > oligosaccharide metabolism > stachyose synthase (3):
Medtr1g097450, Medtr8g088020, Medtr7g106910

Carbohydrate metabolism > oligosaccharide metabolism > raffinose alpha-galactosidase (2):
Medtr1g052515 Medtr7g091880

Carbohydrate metabolism > oligosaccharide metabolism > galactinol-sucrose galactosyltransferase (2):
Medtr4g115330, Medtr5g096820
